MapMan bin: Coenzyme metabolism > prenylquinone biosynthesis > accessory protein activities > accessory protein (COQ9)
Species: Lonicera japonica
Database: MapMan bin assignment (PLAZA 5.0)
Identifier: 7.8.5.3
Parent bin: Coenzyme metabolism > prenylquinone biosynthesis > accessory protein activities

Genes assigned to this bin (1):
- Lj7A689T78
